Organism: Dissoconium aciculare CBS 342.82. Proteins placed by automatic annotation (unreviewed entries).

Member: lycopene beta-cyclase (EC 5.5.1.19); 15-cis-phytoene synthase (EC 2.5.1.32). Genes: K489DRAFT_384125 (A0A6J3LX47)
  gamma-carotene = all-trans-beta-carotene [RHEA:32239]
  all-trans-lycopene = gamma-carotene [RHEA:32219]
  2 (2E,6E,10E)-geranylgeranyl diphosphate = 15-cis-phytoene + 2 diphosphate [RHEA:34475]

Pathway: beta-carotene biosynthesis (carotenoid biosynthesis) in Dissoconium aciculare CBS 342.82.
